Cholesterol metabolism in Columba livia

Class: Steroid metabolism. Proteins placed by automatic annotation (unreviewed entries).

Member: glucosylceramidase (EC 3.2.1.45); galactosylceramidase (EC 3.2.1.46). Genes: A306_00011604 (A0A2I0LM10)
  cholesteryl 3-beta-D-glucoside + H2O = cholesterol + D-glucose [RHEA:11956]
  beta-D-glucosyl-N-(9Z-octadecenoyl)-sphing-4E-enine + cholesterol = N-(9Z-octadecenoyl)-sphing-4-enine + cholesteryl 3-beta-D-glucoside [RHEA:58324]
  1-(beta-D-galactosyl)-N-dodecanoylsphing-4-enine + cholesterol = cholesteryl 3-beta-D-galactoside + N-dodecanoylsphing-4-enine [RHEA:70255]
  a beta-D-galactosyl-(1<->1')-N-acylsphing-4-enine + cholesterol = cholesteryl 3-beta-D-galactoside + an N-acylsphing-4-enine [RHEA:70235]
  a beta-D-glucosyl-(1<->1')-N-acylsphing-4-enine + H2O = an N-acylsphing-4-enine + D-glucose [RHEA:13269]
  a beta-D-glucosyl-(1<->1')-N-acylsphing-4-enine + cholesterol = cholesteryl 3-beta-D-glucoside + an N-acylsphing-4-enine [RHEA:58264]
  a beta-D-galactosyl-(1<->1')-N-acylsphing-4-enine + H2O = D-galactose + an N-acylsphing-4-enine [RHEA:14297]
  beta-D-glucosyl-N-dodecanoylsphing-4-enine + cholesterol = N-dodecanoylsphing-4-enine + cholesteryl 3-beta-D-glucoside [RHEA:70307]
  a beta-D-xylosyl-(1<->1')-N-acylsphing-4-enine + cholesterol = cholesteryl 3-beta-D-xyloside + an N-acylsphing-4-enine [RHEA:70239]
  beta-D-glucosyl-N-octanoylsphing-4E-enine + cholesterol = N-octanoylsphing-4-enine + cholesteryl 3-beta-D-glucoside [RHEA:70303]
  beta-D-glucosyl-(1<->1')-N-(15Z-tetracosenoyl)-sphing-4-enine + cholesterol = N-(15Z-tetracosenoyl)-sphing-4-enine + cholesteryl 3-beta-D-glucoside [RHEA:70315]
  beta-D-xylosyl-(1<->1')-N-(9Z-octadecenoyl)-sphing-4-enine + cholesterol = cholesteryl 3-beta-D-xyloside + N-(9Z-octadecenoyl)-sphing-4-enine [RHEA:70251]
  beta-D-glucosyl-(1<->1)-N-octadecanoylsphing-4-enine + cholesterol = cholesteryl 3-beta-D-glucoside + N-octadecanoylsphing-4-enine [RHEA:70311]
Member: adrenodoxin-NADP(+) reductase (EC 1.18.1.6). Genes: FDXR (A306_00006353, A0A2I0M797)
  2 reduced [adrenodoxin] + NADP(+) + H(+) = 2 oxidized [adrenodoxin] + NADPH [RHEA:42312]
Member: galactosylceramidase (EC 3.2.1.46); glucosylceramidase (EC 3.2.1.45). Genes: A306_00011602 (A0A2I0LM54)
  a beta-D-glucosyl-(1<->1')-N-acylsphing-4-enine + cholesterol = cholesteryl 3-beta-D-glucoside + an N-acylsphing-4-enine [RHEA:58264]
  beta-D-glucosyl-N-(9Z-octadecenoyl)-sphing-4E-enine + cholesterol = N-(9Z-octadecenoyl)-sphing-4-enine + cholesteryl 3-beta-D-glucoside [RHEA:58324]
  a beta-D-galactosyl-(1<->1')-N-acylsphing-4-enine + H2O = D-galactose + an N-acylsphing-4-enine [RHEA:14297]
  a beta-D-glucosyl-(1<->1')-N-acylsphing-4-enine + H2O = an N-acylsphing-4-enine + D-glucose [RHEA:13269]
  a beta-D-galactosyl-(1<->1')-N-acylsphing-4-enine + cholesterol = cholesteryl 3-beta-D-galactoside + an N-acylsphing-4-enine [RHEA:70235]
  1-(beta-D-galactosyl)-N-dodecanoylsphing-4-enine + cholesterol = cholesteryl 3-beta-D-galactoside + N-dodecanoylsphing-4-enine [RHEA:70255]
  cholesteryl 3-beta-D-glucoside + H2O = cholesterol + D-glucose [RHEA:11956]
  beta-D-glucosyl-(1<->1)-N-octadecanoylsphing-4-enine + cholesterol = cholesteryl 3-beta-D-glucoside + N-octadecanoylsphing-4-enine [RHEA:70311]
  beta-D-xylosyl-(1<->1')-N-(9Z-octadecenoyl)-sphing-4-enine + cholesterol = cholesteryl 3-beta-D-xyloside + N-(9Z-octadecenoyl)-sphing-4-enine [RHEA:70251]
  beta-D-glucosyl-N-dodecanoylsphing-4-enine + cholesterol = N-dodecanoylsphing-4-enine + cholesteryl 3-beta-D-glucoside [RHEA:70307]
  beta-D-glucosyl-N-octanoylsphing-4E-enine + cholesterol = N-octanoylsphing-4-enine + cholesteryl 3-beta-D-glucoside [RHEA:70303]
  beta-D-glucosyl-(1<->1')-N-(15Z-tetracosenoyl)-sphing-4-enine + cholesterol = N-(15Z-tetracosenoyl)-sphing-4-enine + cholesteryl 3-beta-D-glucoside [RHEA:70315]
  a beta-D-xylosyl-(1<->1')-N-acylsphing-4-enine + cholesterol = cholesteryl 3-beta-D-xyloside + an N-acylsphing-4-enine [RHEA:70239]
Member: galactosylceramidase (EC 3.2.1.46); glucosylceramidase (EC 3.2.1.45). Genes: A306_00011603 (A0A2I0LM56)
  beta-D-glucosyl-N-(9Z-octadecenoyl)-sphing-4E-enine + cholesterol = N-(9Z-octadecenoyl)-sphing-4-enine + cholesteryl 3-beta-D-glucoside [RHEA:58324]
  cholesteryl 3-beta-D-glucoside + H2O = cholesterol + D-glucose [RHEA:11956]
  a beta-D-galactosyl-(1<->1')-N-acylsphing-4-enine + H2O = D-galactose + an N-acylsphing-4-enine [RHEA:14297]
  a beta-D-glucosyl-(1<->1')-N-acylsphing-4-enine + cholesterol = cholesteryl 3-beta-D-glucoside + an N-acylsphing-4-enine [RHEA:58264]
  a beta-D-galactosyl-(1<->1')-N-acylsphing-4-enine + cholesterol = cholesteryl 3-beta-D-galactoside + an N-acylsphing-4-enine [RHEA:70235]
  1-(beta-D-galactosyl)-N-dodecanoylsphing-4-enine + cholesterol = cholesteryl 3-beta-D-galactoside + N-dodecanoylsphing-4-enine [RHEA:70255]
  a beta-D-glucosyl-(1<->1')-N-acylsphing-4-enine + H2O = an N-acylsphing-4-enine + D-glucose [RHEA:13269]
  beta-D-glucosyl-N-octanoylsphing-4E-enine + cholesterol = N-octanoylsphing-4-enine + cholesteryl 3-beta-D-glucoside [RHEA:70303]
  beta-D-glucosyl-(1<->1')-N-(15Z-tetracosenoyl)-sphing-4-enine + cholesterol = N-(15Z-tetracosenoyl)-sphing-4-enine + cholesteryl 3-beta-D-glucoside [RHEA:70315]
  a beta-D-xylosyl-(1<->1')-N-acylsphing-4-enine + cholesterol = cholesteryl 3-beta-D-xyloside + an N-acylsphing-4-enine [RHEA:70239]
  beta-D-glucosyl-N-dodecanoylsphing-4-enine + cholesterol = N-dodecanoylsphing-4-enine + cholesteryl 3-beta-D-glucoside [RHEA:70307]
  beta-D-xylosyl-(1<->1')-N-(9Z-octadecenoyl)-sphing-4-enine + cholesterol = cholesteryl 3-beta-D-xyloside + N-(9Z-octadecenoyl)-sphing-4-enine [RHEA:70251]
  beta-D-glucosyl-(1<->1)-N-octadecanoylsphing-4-enine + cholesterol = cholesteryl 3-beta-D-glucoside + N-octadecanoylsphing-4-enine [RHEA:70311]
Other members. Genes: STAR (A306_00013794, A0A2I0LJD8), A306_00005243 (A0A2I0MF34)
